Pathway: D-Amino acid metabolism - Comamonas squillarum
KEGG pathway csqu00470
Organism: Comamonas squillarum (Prokaryotes > Bacteria > Betaproteobacteria > Comamonas)
Derived from the reference map by orthology, which does not show that the pathway is active here.
Only part of this genome's gene assignments is listed here.
Class: Metabolism > Metabolism of other amino acids

Reactions
L-Alanine <=> D-Alanine (R00401, EC 5.1.1.1). Catalysed by alanine racemase: alr (N4T19_15420).
D-Glutamate => UDP-N-acetylmuramoyl-L-alanyl-D-glutamate. ATP + UDP-N-acetylmuramoyl-L-alanine + D-Glutamate <=> ADP + Orthophosphate + UDP-N-acetylmuramoyl-L-alanyl-D-glutamate (R02783, EC 6.3.2.9). Catalysed by UDP-N-acetylmuramoylalanine--D-glutamate ligase: murD (N4T19_12385).
L-Glutamate <=> D-Glutamate (R00260, EC 5.1.1.3). Catalysed by glutamate racemase: murI (N4T19_22380).
LL-2,6-Diaminoheptanedioate <=> meso-2,6-Diaminoheptanedioate (R02735, EC 5.1.1.7). Catalysed by diaminopimelate epimerase: dapF (N4T19_12535).
meso-2,6-Diaminoheptanedioate => L-Lysine. meso-2,6-Diaminoheptanedioate <=> L-Lysine + CO2 (R00451, EC 4.1.1.20). Catalysed by diaminopimelate decarboxylase: lysA (N4T19_21470).
